Organism: Anas zonorhyncha. Proteins placed by automatic annotation (unreviewed entries).

Other members. Genes: ENSAZOG00000003388.1 (A0A8B9U7F5), ENSAZOG00000013152.1 (A0A8B9V7K8)

Pathway: protein neddylation (protein modification) in Anas zonorhyncha.
